Organism: Citrus sinensis

Inferred computationally, by protein orthology, from the curated rice pathway; names of forms and residue numbers follow that pathway's proteins.

Steps in order:

Reaction 1: Phenylalanine ammonia-lyase
Inputs: L-Phe
Outputs: NH3 + trans-cinnamate
Location: cytosol
Catalyst: Homologues of phenylalanine ammonia-lyase (LOC_OS04G43760.1), phenylalanine ammonia-lyase activity (EC 4.3.1.24)
Where:
  L-Phe = L-phenylalanine zwitterion
  trans-cinnamate = trans-cinnamic acid
  Homologues of phenylalanine ammonia-lyase (LOC_OS04G43760.1) = any of orange1.1g037382m, orange1.1g005031m, orange1.1g004955m
Follows, from another pathway: aromatic amino acid transferase
Leads to: step 2

Reaction 2: Trans-cinnamate 4-monooxygenase
Inputs: trans-cinnamate + O2 + NADPH + H+
Outputs: H2O + NADP+ + 4-coumarate
Location: cytosol
Catalyst: Homologues of cytochrome P450 (LOC_OS05G25640.1), trans-cinnamate 4-monooxygenase activity (EC 1.14.14.91)
Where:
  4-coumarate = trans-4-coumaric acid
  Homologues of cytochrome P450 (LOC_OS05G25640.1) = any of orange1.1g022341m, orange1.1g021610m, orange1.1g012770m

Members (6): orange1.1g004955m, orange1.1g005031m, orange1.1g012770m, orange1.1g021610m, orange1.1g022341m, orange1.1g037382m

These steps make up the pathway: Phenylpropanoid biosynthesis, initial reactions
Plant Reactome R-CSI-1119582; GO: coumarin biosynthetic process (GO:0009805)

Parent pathway: Secondary metabolism